Chromatin organisation > histone chaperone activities > CAF1 histone chaperone complex > component CAF1b/FAS2
Lactuca sativa, MapMan bin assignment (PLAZA 5.0)

Identifier: 12.2.1.2
Parent bin: Chromatin organisation > histone chaperone activities > CAF1 histone chaperone complex

Genes assigned to this bin (1):
- Lsat_1_v5_gn_7_27421
